# Pentose and glucuronate interconversions - Streptomyces violaceusniger
KEGG pathway svl00040
Organism: Streptomyces violaceusniger (Prokaryotes > Bacteria > Actinomycetota > Streptomyces)
Genes are placed on KEGG's reference pathway by orthology. The organism may not use every step.
Class: Metabolism > Carbohydrate metabolism

Reactions:
  UDP-glucose <=> UDP-glucuronate. UDP-glucose + H2O + 2 NAD+ <=> UDP-glucuronate + 2 NADH + 2 H+ (R00286, EC 1.1.1.22). Catalysed by UDPglucose 6-dehydrogenase: Strvi_5504, Strvi_8436.
  Xylitol <=> D-Xylulose. Xylitol + NAD+ <=> D-Xylulose + NADH + H+ (R01896, EC 1.1.1.14). Catalysed by L-iditol 2-dehydrogenase: Strvi_8205.
  D-Xylulose <=> D-Xylulose 5-phosphate. ATP + D-Xylulose <=> ADP + D-Xylulose 5-phosphate (R01639, EC 2.7.1.17). Catalysed by xylulokinase: Strvi_3318, Strvi_4103, Strvi_7634.
  Pectin => Pectate. Pectin + n H2O <=> n Methanol + Pectate (R02362, EC 3.1.1.11). Catalysed by pectinesterase: Strvi_4105.
  D-Glucose 1-phosphate => UDP-glucose. UTP + D-Glucose 1-phosphate <=> Diphosphate + UDP-glucose (R00289, EC 2.7.7.9). Catalysed by UTP--glucose-1-phosphate uridylyltransferase: Strvi_1101.
  D-Fructuronate <=> D-Mannonate. D-Mannonate + NAD+ <=> D-Fructuronate + NADH + H+ (R02454, EC 1.1.1.57). Catalysed by fructuronate reductase: Strvi_4032, Strvi_5544.
  D-Mannonate <=> 2-Dehydro-3-deoxy-D-gluconate. D-Mannonate <=> 2-Dehydro-3-deoxy-D-gluconate + H2O (R05606, EC 4.2.1.8). Catalysed by mannonate dehydratase: Strvi_4033, Strvi_4284, Strvi_5959, Strvi_5543.
  L-Gulonate <=> D-Fructuronate. L-Gulonate + NAD+ <=> D-Fructuronate + NADH + H+ (R10848, EC 1.1.1.380). Catalysed by L-gulonate 5-dehydrogenase: Strvi_5395.
  L-Xylulose <=> L-Xylulose 1-phosphate. ATP + L-Xylulose <=> ADP + L-Xylulose 1-phosphate (R01902, EC 2.7.1.5). Catalysed by rhamnulokinase: Strvi_3195.
  L-Xylulose <=> L-Lyxose (R01906, EC 5.3.1.-). Catalysed by L-rhamnose isomerase / sugar isomerase: Strvi_3197.
  2-Dehydro-3-deoxy-D-xylonate => 2,5-Dioxopentanoate. 2-Dehydro-3-deoxy-D-xylonate <=> 2,5-Dioxopentanoate + H2O (R09186, EC 4.2.1.141). Catalysed by 2-dehydro-3-deoxy-D-arabinonate dehydratase: Strvi_5334.
  D-Xylose <=> D-Xylulose (R01432, EC 5.3.1.5). Catalysed by xylose isomerase: Strvi_4104.
  Xylitol => D-Xylose. Xylitol + Oxygen <=> D-Xylose + Hydrogen peroxide (R07152, EC 1.1.3.41). Catalysed by alditol oxidase: Strvi_3645.
  Pectate => 4-(4-Deoxy-alpha-D-gluc-4-enuronosyl)-D-galacturonate. Pectate <=> 4-(4-Deoxy-alpha-D-gluc-4-enuronosyl)-D-galacturonate + Pectate (R02361, EC 4.2.2.2). Catalysed by pectate lyase: Strvi_5407, Strvi_7573; pectate lyase: Strvi_1761.
  D-Ribulose 5-phosphate <=> D-Xylulose 5-phosphate (R01529, EC 5.1.3.1). Catalysed by ribulose-phosphate 3-epimerase: Strvi_3081.
  D-Ribulose 1-phosphate <=> Glycerone phosphate + Glycolaldehyde (R12696, EC 4.1.2.17). Catalysed by L-fuculose-phosphate aldolase: Strvi_6935.

Compounds on the reference map, across all species:
Pyruvate; 2-Oxoglutarate; UDP-glucose; D-Glucose 1-phosphate; Glycerone phosphate; Glycerol; UDP-glucuronate; D-Xylose; D-Glucuronate; D-Ribulose 5-phosphate; 2-Dehydro-3-deoxy-D-gluconate; D-Arabinose; D-Xylulose 5-phosphate; L-Arabinose; Glycolaldehyde; D-Ribulose; D-Xylulose; L-Xylulose; D-Galacturonate; Xylitol; 2,5-Dioxopentanoate; Pectate; Ribitol; D-Lyxose; D-Xylonate; L-Ribulose; D-Mannonate; L-Arabitol; D-Tagaturonate; 3-Dehydro-L-gulonate; Pectin; CDP-ribitol; L-Gulonate; D-Altronate; D-Fructuronate; D-Ribitol 5-phosphate; L-Ribulose 5-phosphate; L-Lyxose; D-Arabitol; D-Xylonolactone; Digalacturonate; L-Glyceraldehyde; D-Xylono-1,4-lactone; beta-D-Glucuronoside; L-Xylulose 5-phosphate; 2-Dehydro-3-deoxy-D-xylonate; 5-Dehydro-4-deoxy-D-glucuronate; (4S)-4,6-Dihydroxy-2,5-dioxohexanoate; (4R,5S)-4,5,6-Trihydroxy-2,3-dioxohexanoate; D-Glucuronate 1-phosphate; L-Xylonate; L-Lyxonate; 4-(4-Deoxy-alpha-D-gluc-4-enuronosyl)-D-galacturonate; L-Xylulose 1-phosphate; 3-Dehydro-L-gulonate 6-phosphate; L-Galactonate; 2-Dehydro-3-deoxy-L-galactonate; D-Ribulose 1-phosphate; 4-Deoxy-L-threo-hex-4-enopyranuronate

Related pathways:
  Glycolysis / Gluconeogenesis; Citrate cycle (TCA cycle); Pentose phosphate pathway; Galactose metabolism; Ascorbate and aldarate metabolism; Starch and sucrose metabolism; Amino sugar and nucleotide sugar metabolism; Glycerolipid metabolism; Inositol phosphate metabolism; Riboflavin metabolism
